Organism: Physcomitrium patens
Source: MapMan bin assignment (MapMan 3, cosmoss V1.6)

Genes assigned to this bin (19):
Pp1s335_84V6.1, Pp1s16_274V6.1, Pp1s171_107V6.3, Pp1s135_90V6.1, Pp1s99_42V6.2, Pp1s214_66V6.3, Pp1s84_283V6.1, Pp1s207_91V6.1, Pp1s99_42V6.3, Pp1s114_172V6.1, Pp1s214_66V6.1, Pp1s145_159V6.1, Pp1s171_107V6.1, Pp1s266_2V6.1, Pp1s29_267V6.2, Pp1s29_267V6.1, Pp1s214_66V6.2, Pp1s39_108V6.1, Pp1s99_42V6.1

MapMan bin: PS > lightreaction > cyclic electron flow-chlororespiration
Identifier: 1.1.40
Parent bin: PS > lightreaction
